Amino acids and related molecules in Oscillibacter valericigenes Sjm18 20
Subsystem of EMBL GEMs Oscillibacter valericigenes Sjm18 20, a genome-scale metabolic model of Oscillibacter valericigenes Sjm18 20. It holds 15 reactions and 11 genes.
The model file names no subsystems; reactions are grouped by the subsystem or pathway that their identifiers have in BiGG, VMH, KEGG or MetaCyc, so a group may be only a fragment of its pathway.

reaction | equation | compartment | EC | gene rule | PMID
ACODA_1: Acetylornithine deacetylase | N2-Acetyl-L-ornithine + H2O -> Acetate + L Ornithine | cytosol | 3.5.1.14, 3.5.1.16 | - | -
ADPDA: N6 acetyl LL 2 6 diaminoheptanedioate amidohydrolase | H2O + N6 Acetyl LL 2 6 diaminopimelate <-> LL-2,6-Diaminoheptanedioate + Acetate | cytosol | - | - | -
OCBT_1: Ornithine carbamoyltransferase | Carbamoyl phosphate + L Ornithine <-> L-Citrulline + H+ + Phosphate | cytosol | 2.1.3.3 | WP_014118673.1 | -
ORNTAC_1: Ornithine transacetylase | N2-Acetyl-L-ornithine + L-Glutamate <-> N-Acetyl-L-glutamate + L Ornithine | cytosol | 2.3.1.35 | WP_014119140.1 | -
APATi: Tetrahydrodipicolinate acetyltransferase | Acetyl-CoA + H2O + 2,3,4,5-Tetrahydrodipicolinate -> Coenzyme A + N Acetyl L 2 amino 6 oxopimelate | cytosol | 2.3.1.-, 2.3.1.89 | WP_014116416.1 | -
APTA1i: Acetyl L L diaminopimelate aminotransferase | L-Glutamate + N Acetyl L 2 amino 6 oxopimelate -> 2-Oxoglutarate + N6 Acetyl LL 2 6 diaminopimelate | cytosol | - | WP_014120302.1 | -
IG3PS_1: Imidazole glycerol 3 phosphate synthase | L-Glutamine + 5-[(5-phospho-1-deoxyribulos-1-ylamino)methylideneamino]-1-(5-phosphoribosyl)imidazole-4-carboxamide -> 5-Amino-1-(5-Phospho-D-ribosyl)imidazole-4-carboxamide + D-erythro-1-(Imidazol-4-yl)glycerol 3-phosphate + L-Glutamate + 2 H+ | cytosol | 2.4.2.-, 4.1.3.-, 4.3.2. | WP_014119990.1 | -
IGPDH_1: Imidazoleglycerol phosphate dehydratase | D-erythro-1-(Imidazol-4-yl)glycerol 3-phosphate + H+ -> H2O + 3-(Imidazol-4-yl)-2-oxopropyl phosphate | cytosol | 4.2.1.19 | WP_014119986.1 | -
HSTPTr: Histidinol phosphate transaminase | L-Glutamate + 3-(Imidazol-4-yl)-2-oxopropyl phosphate -> 2-Oxoglutarate + H+ + L-Histidinol phosphate | cytosol | 2.6.1.9 | WP_014115982.1 or WP_014119987.1 | -
IZPN_1: Imidazolonepropionase | H2O + 4-Imidazolone-5-propanoate -> N-Formimidoyl-L-glutamate | cytosol | 3.5.2, 3.5.2.7 | WP_014117113.1 | -
PRAMPC_1: Phosphoribosyl AMP cyclohydrolase | H+ + H2O + 1-(5-Phosphoribosyl)-AMP -> 1-(5-Phosphoribosyl)-5-[(5-phosphoribosylamino)methylideneamino]imidazole-4-carboxamide | cytosol | 3.5.4.19 | WP_014119991.1 | -
RHCYS: 5 deoxyribos 5 ylhomocysteinase | H2O + S-Ribosyl-L-homocysteine -> L-Homocysteine + D-Ribose | cytosol | 4.4.1.21 | - | -
SHSL3: O succinylhomoserine lyase  methanethiol | O-Succinyl-L-homoserine + Methanethiol -> H+ + L-Methionine + Succinate | cytosol | 4.2.99.9 | - | -
METSR_R2: L methionine R oxide  H2O2 | Hydrogen peroxide + L-Methionine -> H2O + L methionine R oxide | cytosol | - | WP_014118682.1 | -
METSR_R1: L methionine R oxide reductase  trdrd | Reduced thioredoxin + L methionine R oxide -> H2O + L-Methionine + Oxidized thioredoxin | cytosol | - | WP_014118682.1 | -